A KEGG organism pathway
Organism: Candidatus Thiocaldithrix dubininis (Prokaryotes > Bacteria > other Gammaproteobacteria > Thiocaldithrix)
Projected from a reference pathway through KEGG orthologs, so not all of it need apply to this organism.

Reactions:
* 5-Oxopentanoate <=> Glutarate. 5-Oxopentanoate + NAD+ + H2O <=> Glutarate + NADH + H+ (R02401, EC 1.2.1.20). Catalysed by succinate-semialdehyde dehydrogenase / glutarate-semialdehyde dehydrogenase: QJT80_07500.
* Acetoacetyl-CoA => Acetyl-CoA. 2 Acetyl-CoA <=> CoA + Acetoacetyl-CoA (R00238, EC 2.3.1.9). Catalysed by acetyl-CoA C-acetyltransferase: QJT80_04910, QJT80_06185.
* [Dihydrolipoyllysine-residue succinyltransferase] S-glutaryldihydrolipoyllysine => Glutaryl-CoA. Glutaryl-CoA + Enzyme N6-(dihydrolipoyl)lysine <=> CoA + [Dihydrolipoyllysine-residue succinyltransferase] S-glutaryldihydrolipoyllysine (R02571, EC 2.3.1.61). Catalysed by 2-oxoglutarate dehydrogenase E2 component (dihydrolipoamide succinyltransferase): odhB (QJT80_06045).
* Enzyme N6-(dihydrolipoyl)lysine => Enzyme N6-(lipoyl)lysine. Enzyme N6-(dihydrolipoyl)lysine + NAD+ <=> Enzyme N6-(lipoyl)lysine + NADH + H+ (R07618, EC 1.8.1.4). Catalysed by dihydrolipoyl dehydrogenase: lpdA (QJT80_06050), lpdA (QJT80_10910).
* D-Lysine <=> 6-Amino-2-oxohexanoate. D-Lysine + 2-Oxo acid <=> 6-Amino-2-oxohexanoate + D-Amino acid (R02851, EC 2.6.1.21). Catalysed by D-alanine transaminase: QJT80_01510.

The pathway described above: Lysine degradation - Candidatus Thiocaldithrix dubininis
KEGG pathway tdu00310
Class: Metabolism > Amino acid metabolism
